Organism: Petunia axillaris
Source: MapMan bin assignment (PLAZA 5.0)

Genes assigned to this bin (4):
Peaxi162Scf00039g00199 Peaxi162Scf00268g00911 Peaxi162Scf00391g00319 Peaxi162Scf01174g00118

MapMan bin: Phytohormone action > signalling peptides > NCRP (non-cysteine-rich-peptide) category > CEP-peptide activity > CEP-peptide receptor (CEPR)
Identifier: 11.10.1.3.2
Parent bin: Phytohormone action > signalling peptides > NCRP (non-cysteine-rich-peptide) category > CEP-peptide activity
